MCAT: predicted functional interactions
Reactome functional interaction network. Organism: Homo sapiens.

MCAT has a predicted functional interaction (classifier score) with OXSM (0.90).